A KEGG organism pathway
Organism: Rothia kristinae (Prokaryotes > Bacteria > Actinomycetota > Rothia)
Genes are placed on KEGG's reference pathway by orthology. The organism may not use every step.

Reaction sequence 1:
(1) Pyruvate => (S)-2-Acetolactate. (S)-2-Acetolactate + CO2 <=> 2 Pyruvate (R00226, EC 2.2.1.6). Catalysed by acetolactate synthase I/II/III large subunit: I6G21_10390; acetolactate synthase I/III small subunit: ilvN (I6G21_10385).
(2) (S)-2-Acetolactate <=> 3-Hydroxy-3-methyl-2-oxobutanoic acid (R05071, EC 1.1.1.86). Catalysed by ketol-acid reductoisomerase: ilvC (I6G21_10380).
(3) 3-Hydroxy-3-methyl-2-oxobutanoic acid <=> (R)-2,3-Dihydroxy-3-methylbutanoate. (R)-2,3-Dihydroxy-3-methylbutanoate + NADP+ <=> 3-Hydroxy-3-methyl-2-oxobutanoic acid + NADPH + H+ (R04440, EC 1.1.1.86). Catalysed by ketol-acid reductoisomerase: ilvC.
  Alternative to steps 2-3: (S)-2-Acetolactate => (R)-2,3-Dihydroxy-3-methylbutanoate. (R)-2,3-Dihydroxy-3-methylbutanoate + NADP+ <=> (S)-2-Acetolactate + NADPH + H+ (R04439, EC 1.1.1.86). Catalysed by ketol-acid reductoisomerase: ilvC.
(4) (R)-2,3-Dihydroxy-3-methylbutanoate => 3-Methyl-2-oxobutanoic acid. (R)-2,3-Dihydroxy-3-methylbutanoate <=> 3-Methyl-2-oxobutanoic acid + H2O (R04441, EC 4.2.1.9). Catalysed by dihydroxy-acid dehydratase: ilvD (I6G21_05305).
(5) 3-Methyl-2-oxobutanoic acid => L-Valine. L-Valine + 2-Oxoglutarate <=> 3-Methyl-2-oxobutanoic acid + L-Glutamate (R01214, EC 2.6.1.42). Catalysed by branched-chain amino acid aminotransferase: I6G21_10350.
(6) New starting compound: 2-Oxobutanoate => (S)-2-Aceto-2-hydroxybutanoate. Pyruvate + 2-Oxobutanoate <=> (S)-2-Aceto-2-hydroxybutanoate + CO2 (R08648, EC 2.2.1.6). Catalysed by acetolactate synthase I/II/III large subunit: I6G21_10390; acetolactate synthase I/III small subunit: ilvN.
(7) (S)-2-Aceto-2-hydroxybutanoate <=> (R)-3-Hydroxy-3-methyl-2-oxopentanoate (R05069, EC 1.1.1.86). Catalysed by ketol-acid reductoisomerase: ilvC.
(8) (R)-3-Hydroxy-3-methyl-2-oxopentanoate <=> (R)-2,3-Dihydroxy-3-methylpentanoate. (R)-2,3-Dihydroxy-3-methylpentanoate + NADP+ <=> (R)-3-Hydroxy-3-methyl-2-oxopentanoate + NADPH + H+ (R05068, EC 1.1.1.86). Catalysed by ketol-acid reductoisomerase: ilvC.
(9) (R)-2,3-Dihydroxy-3-methylpentanoate => (S)-3-Methyl-2-oxopentanoic acid. (R)-2,3-Dihydroxy-3-methylpentanoate <=> (S)-3-Methyl-2-oxopentanoic acid + H2O (R05070, EC 4.2.1.9). Catalysed by dihydroxy-acid dehydratase: ilvD.
(10) (S)-3-Methyl-2-oxopentanoic acid => L-Isoleucine. L-Isoleucine + 2-Oxoglutarate <=> (S)-3-Methyl-2-oxopentanoic acid + L-Glutamate (R02199, EC 2.6.1.42). Catalysed by branched-chain amino acid aminotransferase: I6G21_10350.

Reaction sequence 2:
(1) 3-Methyl-2-oxobutanoic acid + Acetyl-CoA => alpha-Isopropylmalate. alpha-Isopropylmalate + CoA <=> Acetyl-CoA + 3-Methyl-2-oxobutanoic acid + H2O (R01213, EC 2.3.3.13). Catalysed by 2-isopropylmalate synthase: leuA (I6G21_09140).
(2) alpha-Isopropylmalate <=> (2R,3S)-3-Isopropylmalate. alpha-Isopropylmalate <=> 2-Isopropylmaleate + H2O (R03968, EC 4.2.1.33). Catalysed by 3-isopropylmalate/(R)-2-methylmalate dehydratase large subunit: leuC (I6G21_10320); 3-isopropylmalate/(R)-2-methylmalate dehydratase small subunit: leuD (I6G21_10315). Then: (2R,3S)-3-Isopropylmalate <=> 2-Isopropylmaleate + H2O (R04001, EC 4.2.1.33). Catalysed by 3-isopropylmalate/(R)-2-methylmalate dehydratase large subunit: leuC; 3-isopropylmalate/(R)-2-methylmalate dehydratase small subunit: leuD.
(3) (2R,3S)-3-Isopropylmalate => 4-Methyl-2-oxopentanoate. (2R,3S)-3-Isopropylmalate + NAD+ <=> (2S)-2-Isopropyl-3-oxosuccinate + NADH + H+ (R04426, EC 1.1.1.85). Catalysed by 3-isopropylmalate dehydrogenase: I6G21_10355. Then: 4-Methyl-2-oxopentanoate + CO2 <=> (2S)-2-Isopropyl-3-oxosuccinate (R01652). Non-enzymatic.

Reaction sequence 3 (genes listed for only part of it):
(1) Pyruvate => (R)-2-Methylmalate. Reaction R07399. No gene is listed for this step.
(2) (R)-2-Methylmalate => 2-Methylmaleate. (R)-2-Methylmalate <=> 2-Methylmaleate + H2O (R03896, EC 4.2.1.35). Catalysed by 3-isopropylmalate/(R)-2-methylmalate dehydratase large subunit: leuC; 3-isopropylmalate/(R)-2-methylmalate dehydratase small subunit: leuD.
(3) 2-Methylmaleate => D-erythro-3-Methylmalate. 2-Methylmaleate + H2O <=> D-erythro-3-Methylmalate (R03898, EC 4.2.1.35). Catalysed by 3-isopropylmalate/(R)-2-methylmalate dehydratase large subunit: leuC; 3-isopropylmalate/(R)-2-methylmalate dehydratase small subunit: leuD.
(4) D-erythro-3-Methylmalate => 2-Oxobutanoate. 2-Oxobutanoate + CO2 + NADH + H+ <=> D-erythro-3-Methylmalate + NAD+ (R00994, EC 1.1.1.85). Catalysed by 3-isopropylmalate dehydrogenase: I6G21_10355.

Further reactions:
  L-Threonine => 2-Oxobutanoate. L-Threonine <=> 2-Oxobutanoate + Ammonia (R00996, EC 4.3.1.19). Catalysed by threonine dehydratase: I6G21_06500.
  3-Methyl-2-oxobutanoic acid <=> L-Valine. L-Valine + Pyruvate <=> 3-Methyl-2-oxobutanoic acid + L-Alanine (R01215, EC 2.6.1.66). Catalysed by alanine-synthesizing transaminase: I6G21_00965.
  L-Leucine <=> 4-Methyl-2-oxopentanoate. L-Leucine + 2-Oxoglutarate <=> 4-Methyl-2-oxopentanoate + L-Glutamate (R01090, EC 2.6.1.42). Catalysed by branched-chain amino acid aminotransferase: I6G21_10350.

Name of this pathway: Valine, leucine and isoleucine biosynthesis - Rothia kristinae
KEGG pathway rkr00290
Class: Metabolism > Amino acid metabolism

Modules complete in this genome:
  Valine/isoleucine biosynthesis, pyruvate => valine / 2-oxobutanoate => isoleucine (M00019)
  Isoleucine biosynthesis, threonine => 2-oxobutanoate => isoleucine (M00570)
  Leucine biosynthesis, 2-oxoisovalerate => 2-oxoisocaproate (M00432)
